Vibrio-natriegens-ATCC_14048-LB (27410/27410-2020-group-project-group-7_vibrio-natriegens): Glyoxylate Metabolism
Organism: Vibrio natriegens NBRC 15636 = ATCC 14048 = DSM 759
3 reactions and 3 genes.
The model file names no subsystems; reactions are grouped by the subsystem or pathway that their identifiers have in BiGG, VMH, KEGG or MetaCyc, so a group may be only a fragment of its pathway.

reaction | equation | compartment | EC | gene rule | PMID
Glycerate kinase | ATP + (R)-Glycerate -> 3-Phospho-D-glycerate + ADP + H+ | cytosol | 2.7.1.31 | WP_020333929.1 or WP_020335104.1 | -
Glycolate dehydrogenase (NAD) | Glyoxylate + H+ + NADH -> Glycolate + NAD+ | cytosol | 1.1.1.79 | WP_020334702.1 | -
Glycolate dehydrogenase (NADP) | Glyoxylate + H+ + NADPH -> Glycolate + NADP+ | cytosol | 1.1.1.79 | WP_020334702.1 | -

Genes: WP_020333929.1, WP_020335104.1, WP_020334702.1